A KEGG organism pathway
Organism: Sulfurospirillum barnesii (Prokaryotes > Bacteria > Campylobacterota > Sulfurospirillum)
Genes are placed on KEGG's reference pathway by orthology. The organism may not use every step.

Reactions:
- Phenylpyruvate <=> L-Phenylalanine. L-Phenylalanine + 2-Oxoglutarate <=> Phenylpyruvate + L-Glutamate (R00694, EC 2.6.1.1, 2.6.1.9). Catalysed by aspartate aminotransferase: Sulba_1313; histidinol-phosphate aminotransferase: Sulba_0235.
- D-Phenylalanine <=> Phenylpyruvate. D-Phenylalanine + 2-Oxoglutarate <=> Phenylpyruvate + D-Glutamate (R01582, EC 2.6.1.21). Catalysed by D-alanine transaminase: Sulba_1030.

Name of this pathway: Phenylalanine metabolism - Sulfurospirillum barnesii
KEGG pathway sba00360
Class: Metabolism > Amino acid metabolism
